Organism: Secale cereale
Source: MapMan bin assignment (PLAZA 5.0)

Genes assigned to this bin (2):
- GWHGASIY000147
- GWHGASIY000273

MapMan bin: Protein biosynthesis > organelle machinery > mitochondrial ribosome > large ribosomal subunit proteome > component mtRPL2-C-terminal
Identifier: 17.7.1.1.3
Parent bin: Protein biosynthesis > organelle machinery > mitochondrial ribosome > large ribosomal subunit proteome
